A KEGG organism pathway
Organism: Laribacter hongkongensis (Prokaryotes > Bacteria > Betaproteobacteria > Laribacter)
Projected from a reference pathway through KEGG orthologs, so not all of it need apply to this organism.
Only part of this genome's gene assignments is listed here.

## Genes
- ppiA (LHK_01231): PpiA [K03767; EC 5.2.1.8]

This pathway is Viral life cycle - HIV-1 - Laribacter hongkongensis.
KEGG pathway lhk03250
Class: Genetic Information Processing > Information processing in viruses
